A KEGG organism pathway
Organism: Thioalkalivibrio paradoxus (Prokaryotes > Bacteria > other Gammaproteobacteria > Thioalkalivibrio)
The steps and any description are KEGG's general ones. This genome's genes are matched to them by orthology.

Reaction sequence 1
(1) Malonyl-[acyl-carrier protein] => Malonyl-[acp] methyl ester. S-Adenosyl-L-methionine + Malonyl-[acyl-carrier protein] <=> S-Adenosyl-L-homocysteine + Malonyl-[acp] methyl ester (R09543, EC 2.1.1.197). Catalysed by malonyl-CoA O-methyltransferase: THITH_16530.
(2) Malonyl-[acp] methyl ester => 3-Ketoglutaryl-[acp] methyl ester. Malonyl-[acp] methyl ester + Malonyl-[acyl-carrier protein] <=> 3-Ketoglutaryl-[acp] methyl ester + CO2 + Acyl-carrier protein (R10115, EC 2.3.1.179). Catalysed by 3-oxoacyl-[acyl-carrier-protein] synthase II: THITH_08735.
(3) 3-Ketoglutaryl-[acp] methyl ester => 3-Hydroxyglutaryl-[acp] methyl ester. 3-Ketoglutaryl-[acp] methyl ester + NADPH + H+ <=> 3-Hydroxyglutaryl-[acp] methyl ester + NADP+ (R10116, EC 1.1.1.100). Catalysed by 3-oxoacyl-[acyl-carrier protein] reductase: THITH_04725, THITH_08745.
(4) 3-Hydroxyglutaryl-[acp] methyl ester => Enoylglutaryl-[acp] methyl ester. 3-Hydroxyglutaryl-[acp] methyl ester <=> Enoylglutaryl-[acp] methyl ester + H2O (R10117, EC 4.2.1.59). Catalysed by 3-hydroxyacyl-[acyl-carrier-protein] dehydratase: THITH_10405.
(5) Enoylglutaryl-[acp] methyl ester => Glutaryl-[acp] methyl ester. Enoylglutaryl-[acp] methyl ester + NADPH + H+ <=> Glutaryl-[acp] methyl ester + NADP+ (R10118, EC 1.3.1.10). Catalysed by enoyl-[acyl-carrier protein] reductase I: THITH_07750, THITH_13205.
(6) Glutaryl-[acp] methyl ester => 3-Ketopimeloyl-[acp] methyl ester. Glutaryl-[acp] methyl ester + Malonyl-[acyl-carrier protein] <=> 3-Ketopimeloyl-[acp] methyl ester + CO2 + Acyl-carrier protein (R10119, EC 2.3.1.179). Catalysed by 3-oxoacyl-[acyl-carrier-protein] synthase II: THITH_08735.
(7) 3-Ketopimeloyl-[acp] methyl ester => 3-Hydroxypimeloyl-[acp] methyl ester. 3-Ketopimeloyl-[acp] methyl ester + NADPH + H+ <=> 3-Hydroxypimeloyl-[acp] methyl ester + NADP+ (R10120, EC 1.1.1.100). Catalysed by 3-oxoacyl-[acyl-carrier protein] reductase: THITH_04725, THITH_08745.
(8) 3-Hydroxypimeloyl-[acp] methyl ester => Enoylpimeloyl-[acp] methyl ester. 3-Hydroxypimeloyl-[acp] methyl ester <=> Enoylpimeloyl-[acp] methyl ester + H2O (R10121, EC 4.2.1.59). Catalysed by 3-hydroxyacyl-[acyl-carrier-protein] dehydratase: THITH_10405.
(9) Enoylpimeloyl-[acp] methyl ester => Pimeloyl-[acyl-carrier protein] methyl ester. Enoylpimeloyl-[acp] methyl ester + NADPH + H+ <=> Pimeloyl-[acyl-carrier protein] methyl ester + NADP+ (R10122, EC 1.3.1.10). Catalysed by enoyl-[acyl-carrier protein] reductase I: THITH_07750, THITH_13205.
(10) Pimeloyl-[acyl-carrier protein] methyl ester => Pimeloyl-[acyl-carrier protein]. Pimeloyl-[acyl-carrier protein] methyl ester + H2O <=> Pimeloyl-[acyl-carrier protein] + Methanol (R09725, EC 3.1.1.85). Catalysed by pimeloyl-[acyl-carrier protein] methyl ester esterase: THITH_16535.

Reaction sequence 2 (genes listed for only part of it)
(1) Pimeloyl-[acyl-carrier protein] => 8-Amino-7-oxononanoate. Pimeloyl-[acyl-carrier protein] + L-Alanine <=> 8-Amino-7-oxononanoate + Acyl-carrier protein + CO2 (R10124, EC 2.3.1.47). Catalysed by 8-amino-7-oxononanoate synthase: THITH_15655.
(2) New starting compound: Pimeloyl-CoA => 8-Amino-7-oxononanoate. Pimeloyl-CoA + L-Alanine <=> 8-Amino-7-oxononanoate + CoA + CO2 (R03210, EC 2.3.1.47). Catalysed by 8-amino-7-oxononanoate synthase: THITH_15655.
(3) 8-Amino-7-oxononanoate => 7,8-Diaminononanoate. S-Adenosyl-L-methionine + 8-Amino-7-oxononanoate <=> S-Adenosyl-4-methylthio-2-oxobutanoate + 7,8-Diaminononanoate (R03231, EC 2.6.1.62). Catalysed by adenosylmethionine---8-amino-7-oxononanoate aminotransferase: THITH_08675.
(4) 7,8-Diaminononanoate => Dethiobiotin. Reaction R03182. No gene is listed for this step.
(5) Dethiobiotin => Biotin. Dethiobiotin + Sulfur donor + 2 S-Adenosyl-L-methionine + 2 e- + 2 H+ <=> Biotin + 2 L-Methionine + 2 5'-Deoxyadenosine (R01078, EC 2.8.1.6). Catalysed by biotin synthase: THITH_15650.

Further reactions
- Biotin => Biotinyl-5'-AMP. ATP + Biotin <=> Diphosphate + Biotinyl-5'-AMP (R01074, EC 6.3.4.15). Catalysed by BirA family transcriptional regulator, biotin operon repressor / biotin---[acetyl-CoA-carboxylase] ligase: THITH_06705.
- Biotinyl-5'-AMP => Holo-[carboxylase]. Biotinyl-5'-AMP + Apo-[carboxylase] <=> AMP + Holo-[carboxylase] (R05145, EC 6.3.4.15). Catalysed by BirA family transcriptional regulator, biotin operon repressor / biotin---[acetyl-CoA-carboxylase] ligase: THITH_06705.

The pathway described above: Biotin metabolism - Thioalkalivibrio paradoxus
KEGG pathway tti00780
Class: Metabolism > Metabolism of cofactors and vitamins

Modules complete in this genome
- Pimeloyl-ACP biosynthesis, BioC-BioH pathway, malonyl-ACP => pimeloyl-ACP (M00572)
